Organism: Methylobacterium phyllostachyos. Proteins placed by automatic annotation (unreviewed entries).

Sub-pathway: CO(2) and NH(3) from urea (urease route)
Step 1 of 1: urease (EC 3.5.1.5). Genes: ureA (SAMN05216360_106190, A0A1G9ZA30), ureC (SAMN05216360_106189, A0A1G9ZBQ8)
  urea + 2 H2O + H(+) = hydrogencarbonate + 2 NH4(+) [RHEA:20557]

Pathway: urea degradation (nitrogen metabolism) in Methylobacterium phyllostachyos.
